Cell wall organisation > cell wall proteins > expansin activities > beta-class expansin
Oryza sativa ssp. japonica, MapMan bin assignment (PLAZA 5.0)

Identifier: 21.4.2.3
Parent bin: Cell wall organisation > cell wall proteins > expansin activities

Genes assigned to this bin (1):
- LOC9267660 (expansin-B16-like)
